# RNA processing > organelle machinery > pre-mRNA splicing > mitochondrial RNA splicing > splicing factor (MTL1)

Organism: Davidia involucrata
Source: MapMan bin assignment (PLAZA 5.0)

Genes assigned to this bin (2):
- Dinv05011
- Dinv19888

Identifier: 16.11.4.2.5
Parent bin: RNA processing > organelle machinery > pre-mRNA splicing > mitochondrial RNA splicing
